Pathway: Arabinogalactan biosynthesis - Mycobacterium - Gordonia sp. KTR9
KEGG pathway gor00572
Organism: Gordonia sp. KTR9 (Prokaryotes > Bacteria > Actinomycetota > Gordonia)
Derived from the reference map by orthology, which does not show that the pathway is active here.
Class: Metabolism > Glycan biosynthesis and metabolism

[Galactofuranan biosynthesis, decaprenyl phosphate + UDP-GlcNAc (+ dTDP-Rha/UDP-Galf) => GL-5 (module M00888, complete in this genome)]
(1) Decaprenol phosphate + UDP-N-acetyl-D-glucosamine => GlcNAc-pyrophosphoryldecaprenol. UDP-N-acetyl-D-glucosamine + Decaprenol phosphate <=> UMP + GlcNAc-pyrophosphoryldecaprenol (R12075, EC 2.7.8.35). Catalysed by UDP-GlcNAc:undecaprenyl-phosphate/decaprenyl-phosphate GlcNAc-1-phosphate transferase: KTR9_1859.
(2) GlcNAc-pyrophosphoryldecaprenol + dTDP-L-rhamnose => Rhamnosyl-N-acetyl-glucosaminyl-decaprenyl diphosphate. dTDP-L-rhamnose + GlcNAc-pyrophosphoryldecaprenol <=> dTDP + Rhamnosyl-N-acetyl-glucosaminyl-decaprenyl diphosphate (R12077, EC 2.4.1.289). Catalysed by N-acetylglucosaminyl-diphospho-decaprenol L-rhamnosyltransferase: KTR9_1791.
(3) Rhamnosyl-N-acetyl-glucosaminyl-decaprenyl diphosphate + UDP-alpha-D-galactofuranose => Glycolipid 3. UDP-alpha-D-galactofuranose + Rhamnosyl-N-acetyl-glucosaminyl-decaprenyl diphosphate <=> UDP + Glycolipid 3 (R12078, EC 2.4.1.287). Catalysed by rhamnopyranosyl-N-acetylglucosaminyl-diphospho-decaprenol beta-1,3/1,4-galactofuranosyltransferase: KTR9_0274.
(4) Glycolipid 3 => Glycolipid 4. UDP-alpha-D-galactofuranose + Glycolipid 3 <=> UDP + Glycolipid 4 (R12079, EC 2.4.1.287). Catalysed by rhamnopyranosyl-N-acetylglucosaminyl-diphospho-decaprenol beta-1,3/1,4-galactofuranosyltransferase: KTR9_0274.
(5) Glycolipid 4 => Glycolipid 5. UDP-alpha-D-galactofuranose + Glycolipid 4 <=> UDP + Glycolipid 5 (R12080, EC 2.4.1.288). Catalysed by galactofuranosylgalactofuranosylrhamnosyl-N-acetylglucosaminyl-diphospho-decaprenol beta-1,5/1,6-galactofuranosyltransferase: KTR9_0202.

[Further reactions]
* AGP + Trehalose monomycolate => mAGP. Trehalose monomycolate + AGP <=> alpha,alpha-Trehalose + mAGP (R13278, EC 2.3.1.-). Catalysed by diacylglycerol O-acyltransferase / trehalose O-mycolyltransferase / mycolyltransferase Ag85: KTR9_0206, KTR9_3753.

[Other genes on the map]
* KTR9_0241: hypothetical protein [K13686; EC 2.4.2.46]
* KTR9_0205: hypothetical protein [K13687; EC 2.4.2.-]
* KTR9_2184: conserved hypothetical protein, DUF2029 superfamily [K16647; EC 2.4.2.47]
* KTR9_0226: cell wall arabinan synthesis protein [K11385; EC 2.4.2.-]
* KTR9_0230: cell wall arabinan synthesis protein [K11385; EC 2.4.2.-]
* KTR9_0229: cell wall arabinan synthesis protein [K11386; EC 2.4.2.-]
* KTR9_4306: hypothetical protein [K16648; EC 2.4.2.-]
* KTR9_1789: Transcriptional regulator [K27775]

[Modules complete in this genome]
* Galactofuranan biosynthesis, decaprenyl phosphate + UDP-GlcNAc (+ dTDP-Rha/UDP-Galf) => GL-5 (M00888)
